Gibberellin biosynthesis II (early C-3 hydroxylation)

Organism: Phyllostachys edulis
Source: Plant Reactome R-PED-1119377; GO: gibberellin biosynthetic process (GO:0009686)

Inferred computationally, by protein orthology, from the curated rice pathway; names of forms and residue numbers follow that pathway's proteins.

Part of: Hormone signaling, transport, and metabolism

Steps in order:

Step 1: GA14+O2+alpha-ketoglutarate->GA37+CO2+succinate
Inputs: GA14 + O2 + 2OG
Outputs: GA37 + CO2 + SUCCA
Takes place in: cytosol
Where:
  GA14 = gibberellin A14
  2OG = 2-oxoglutarate(2-)
  GA37 = gibberellin A37
  SUCCA = succinate(2-)
Next: step 2

Step 2: GA37+alpha-ketoglutarate+O2->GA36+succinate+CO2+H2O
Inputs: GA37 + 2OG + O2
Outputs: GA36 + SUCCA + CO2 + H2O
Takes place in: cytosol
Where:
  GA36 = gibberellin A36
Next: step 3

Step 3: GA36+O2+alpha-ketoglutarate->GA4+succinate+CO2
Inputs: GA36 + O2 + 2OG
Outputs: GA4 + SUCCA + CO2
Takes place in: cytosol
Where:
  GA4 = gibberellin A4